Protoporphyrin-IX biosynthesis in Chryseobacterium arachidis

Class: Porphyrin-containing compound metabolism. Proteins placed by automatic annotation (unreviewed entries).

Sub-pathway: 5-aminolevulinate from L-glutamyl-tRNA(Glu)
Step 1 of 2: glutamyl-tRNA reductase (EC 1.2.1.70). Genes: hemA (SAMN05443633_102487, A0A1M4Y238)
  (S)-4-amino-5-oxopentanoate + tRNA(Glu) + NADP(+) = L-glutamyl-tRNA(Glu) + NADPH + H(+) [RHEA:12344]
Step 2 of 2: glutamate-1-semialdehyde 2,1-aminomutase (EC 5.4.3.8). Genes: hemL (SAMN05443633_10744, A0A1M5ESG7)
  (S)-4-amino-5-oxopentanoate = 5-aminolevulinate [RHEA:14265]

Sub-pathway: coproporphyrinogen-III from 5-aminolevulinate
Step 1 of 4: porphobilinogen synthase (EC 4.2.1.24). Genes: SAMN05443633_12114 (A0A1M5M3Y5)
  2 5-aminolevulinate = porphobilinogen + 2 H2O + H(+) [RHEA:24064]
Step 4 of 4: uroporphyrinogen decarboxylase (EC 4.1.1.37). Genes: hemE (SAMN05443633_102482, A0A1M4Y1A9)
  uroporphyrinogen III + 4 H(+) = coproporphyrinogen III + 4 CO2 [RHEA:19865]

Sub-pathway: protoporphyrinogen-IX from coproporphyrinogen-III (AdoMet route)
Step 1 of 1: coproporphyrinogen dehydrogenase (EC 1.3.98.3). Genes: SAMN05443633_101623 (A0A1M4UY41)
  coproporphyrinogen III + 2 S-adenosyl-L-methionine = protoporphyrinogen IX + 2 5'-deoxyadenosine + 2 L-methionine + 2 CO2 [RHEA:15425]

Sub-pathway: protoporphyrin-IX from protoporphyrinogen-IX
Step 1 of 1. Genes: SAMN05443633_101454 (A0A1M4UAV8)
  protoporphyrinogen IX + 3 A = protoporphyrin IX + 3 AH2 [RHEA:62000]
